Thiosulfate disproportionation III (rhodanese)

Organism: Ipomoea triloba
Source: Plant Reactome R-ITR-1119581; GO: sulfur compound metabolic process (GO:0006790)

Inferred computationally, by protein orthology, from the curated rice pathway; names of forms and residue numbers follow that pathway's proteins.

Parent pathway: Inorganic nutrients metabolism

Steps:

(1) thiosulfate+hydrogen cyanide->sulfite+thiocyanate
Reaction: HCN + thiosulfate -> H2SO3 + thiocyanate
Compartment: cytosol
Catalysed by: LOC116019129, thiosulfate-cyanide sulfurtransferase activity (EC 2.8.1.1)
Where:
  HCN = hydrogen cyanide
  H2SO3 = sulfurous acid

Genes (1): LOC116019129